Organism: Halomonas urmiana. Proteins placed by automatic annotation (unreviewed entries).

Sub-pathway: agmatine from L-arginine
Step 1 of 1: arginine decarboxylase (EC 4.1.1.19). Genes: speA (FEI13_15075, A0A5R8MD69)
  L-arginine + H(+) = agmatine + CO2 [RHEA:17641]

Pathway: agmatine biosynthesis (amine and polyamine biosynthesis) in Halomonas urmiana.
